Pathway: Protein processing in endoplasmic reticulum - Colletes gigas
KEGG pathway cgig04141
Organism: Colletes gigas (Eukaryotes > Animals > Insects > Hymenoptera)
The steps and any description are KEGG's general ones. This genome's genes are matched to them by orthology.
Class: Genetic Information Processing > Folding, sorting and degradation

The endoplasmic reticulum (ER) is a subcellular organelle where proteins are folded with the help of lumenal chaperones. Newly synthesized peptides enter the ER via the sec61 pore and are glycosylated. Correctly folded proteins are packaged into transport vesicles that shuttle them to the Golgi complex. Misfolded proteins are retained within the ER lumen in complex with molecular chaperones. Proteins that are terminally misfolded bind to BiP and are directed toward degradation through the proteasome in a process called ER-associated degradation (ERAD). Accumulation of misfolded proteins in the ER causes ER stress and activates a signaling pathway called the unfolded protein response (UPR). In certain severe situations, however, the protective mechanisms activated by the UPR are not sufficient to restore normal ER function and cells die by apoptosis.

## Interactions and regulation (reference wiring, genes placed by orthology)
  Sec13/Sec31 binds Sec23 and Sar1.
  122404615 [PREB] activates Sar1.
  Ero1L activates Pdi group (Pdi, CaBP1, wbl, prtp).
  122397288 [BCAP31] binds the complex of l(1)G0320/SsRbeta/Tapdelta + Sec61alpha/Sec61beta/122396712 [SEC61G].
  Svip inhibits Gint3/122399106 [NSFL1C] and Npl4.
  Svip binds TER94.
  Gint3/122399106 [NSFL1C] binds TER94.
  Npl4 binds TER94 and Ufd1-like.
  PEK activates eIF2alpha by phosphorylation.
  eIF2alpha activates crc.
  wfs1 inhibits Atf6.
  Ire1 activates Xbp1.
  Ask1 activates 122398265 [MAP2K7].
  122398265 [MAP2K7] activates bsk.

## Genes
  122398966: dolichyl-diphosphooligosaccharide---protein glycosyltransferase subunit 4 [K00730]
  GCS1 (122405190): mannosyl-oligosaccharide glucosidase GCS1 [K01228; EC 3.2.1.106]
  alpha-Man-Ia (122401899): mannosyl-oligosaccharide 1,2-alpha-mannosidase IA-like isoform X1 [K01230; EC 3.2.1.113]
  Pngl (122396334): peptide-N(4)-(N-acetyl-beta- glucosaminyl)asparagine amidase [K01456; EC 3.5.1.52]
  SkpA (122398002): S-phase kinase-associated protein 1 [K03094]
  eIF2alpha (122396168): translation initiation factor 2 subunit 1 [K03237]
  122395481: heat shock cognate 71 kDa protein-like [K03283]
  Hsc70-4 (122396222): heat shock 70 kDa protein cognate 4-like [K03283]
  Cul1 (122403141): cullin-1 [K03347]
  Roc1a (122398060): RING-box protein 1A [K03868; EC 2.3.2.32]
  Hsp83 (122400026): heat shock protein 83 [K04079]
  crc (122403079): cyclic AMP-dependent transcription factor ATF-4 [K04374]
  Ask1 (122405458): mitogen-activated protein kinase kinase kinase 15 isoform X1 [K04426; EC 2.7.11.25]
  122398265: dual specificity mitogen-activated protein kinase kinase hemipterous-like isoform X1 [K04431; EC 2.7.12.2]
  bsk (122398247): stress-activated protein kinase JNK [K04440; EC 2.7.11.24]
  Ubqn (122401511): ubiquilin [K04523]
  122400230: ubiquitin-conjugating enzyme E2 J2 [K04554; EC 2.3.2.23]
  Ubc7 (122395090): ubiquitin-conjugating enzyme E2 G2 [K04555; EC 2.3.2.23]
  park (122400673): E3 ubiquitin-protein ligase parkin [K04556; EC 2.3.2.31]
  Tapdelta (122399148): translocon-associated protein subunit delta [K04571]
  GCS2alpha (122399913): neutral alpha-glucosidase AB [K05546; EC 3.2.1.207]
  eff (122397125): ubiquitin-conjugating enzyme E2-17 kDa [K06689; EC 2.3.2.23]
  Stt3A (122397179): dolichyl-diphosphooligosaccharide--protein glycosyltransferase subunit STT3A [K07151; EC 2.4.99.18]
  Stt3B (122398653): dolichyl-diphosphooligosaccharide--protein glycosyltransferase subunit STT3B isoform X1 [K07151; EC 2.4.99.18]
  122396712: protein transport protein SEC61 subunit gamma and related proteins [K07342]
  S2P (122401344): membrane-bound transcription factor site-2 protease [K07765; EC 3.4.24.85]
  Sar1 (122401706): GTP-binding protein SAR1 [K07953; EC 3.6.5.-]
  122402321: calnexin [K08054]
  ERp60 (122400023): protein disulfide-isomerase A3 [K08056; EC 5.3.4.1]
  Calr (122402594): calreticulin [K08057]
  GCS2beta (122397897): protein kinase C substrate 80K-H [K08288]
  S1P (122399011): membrane-bound transcription factor site-1 protease isoform X1 [K08653; EC 3.4.21.112]
  Ire1 (122400875): serine/threonine-protein kinase/endoribonuclease IRE1 isoform X1 [K08852; EC 2.7.11.1, 3.1.26.-]
  PEK (122395093): eukaryotic translation initiation factor 2-alpha kinase isoform X1 [K08860; EC 2.7.11.1]
  Xbp1 (122399204): X box-binding protein 1 [K09027]
  Atf6 (122398560): cyclic AMP-dependent transcription factor ATF-6 alpha [K09054]
  Sec61beta (122398284): protein transport protein SEC61 subunit beta [K09481]
  Hsc70Cb (122402851): heat shock protein 110kDa [K09485]
  Grp170 (122404419): hypoxia up-regulated 1 [K09486]
  Gp93 (122405432): heat shock protein 90kDa beta [K09487]
  Hsc70-3 (122398285): endoplasmic reticulum chaperone BiP [K09490; EC 5.6.1.10]
  Droj2 (122397489): DnaJ homolog subfamily A member 1 [K09502]
  122399007: DnaJ homolog subfamily B member 1 [K09507]
  shv (122396648): DnaJ homolog subfamily B member 11 [K09517]
  122395502: DnaJ homolog subfamily B member 12 [K09518]
  122405438: DnaJ homolog subfamily C member 1 [K09521]
  P58IPK (122404205): DnaJ homolog subfamily C member 3 [K09523]
  Csp (122400449): DnaJ homolog subfamily C member 5 [K09525]
  122398730: DnaJ homolog subfamily C member 10 [K09530; EC 1.8.4.-]
  Sec63 (122402232): translocation protein SEC63 [K09540]
  122397633: protein lethal(2)essential for life-like [K09542]
  122399995: protein lethal(2)essential for life-like [K09542]
  122401333: protein lethal(2)essential for life-like [K09542]
  122401392: protein lethal(2)essential for life-like [K09542]
  122401406: protein lethal(2)essential for life-like [K09542]
  122401411: protein lethal(2)essential for life-like [K09542]
  122401413: protein lethal(2)essential for life-like [K09542]
  122401414: protein lethal(2)essential for life-like [K09542]
  122401415: alpha-crystallin A chain-like [K09542]
  122395468: BCL2-associated athanogene 2 [K09556]
  STUB1 (122403905): LOW QUALITY PROTEIN: E3 ubiquitin-protein ligase CHIP-like [K09561; EC 2.3.2.27]
  122404165: E3 ubiquitin-protein ligase CHIP-like [K09561; EC 2.3.2.27]
  122395715: hsp70-interacting protein [K09562]
  Pdi (122403447): protein disulfide-isomerase isoform X1 [K09580; EC 5.3.4.1]
  CaBP1 (122402569): protein disulfide-isomerase A6 homolog [K09584; EC 5.3.4.1]
  wbl (122398027): endoplasmic reticulum protein 29 [K09586]
  ergic53 (122403209): lectin, mannose-binding 1 [K10080]
  122405124: lectin, mannose-binding 2 [K10082]
  Edem1 (122396109): ER degradation enhancer, mannosidase alpha-like 2 [K10085]
  Edem2 (122403598): ER degradation enhancer, mannosidase alpha-like 3 [K10086]
  122399741: F-box only protein 44-like [K10099]
  Ube2g1 (122400946): ubiquitin-conjugating enzyme E2 G1 isoform X1 [K10575; EC 2.3.2.23]
  122398021: ubiquitin-conjugating enzyme E2 J1-like [K10578; EC 2.3.2.23]
  Ube4B (122397107): ubiquitin conjugation factor E4 B [K10597; EC 2.3.2.27]
  sip3 (122399273): E3 ubiquitin-protein ligase synoviolin A isoform X1 [K10601; EC 2.3.2.27]
  122402210: E3 ubiquitin-protein ligase AMFR-like isoform X1 [K10636; EC 2.3.2.36]
  MARCH6 (122404342): E3 ubiquitin-protein ligase MARCHF6 [K10661; EC 2.3.2.27]
  122398182: E3 ubiquitin-protein ligase RNF185-like [K10666; EC 2.3.2.27]
  Rad23 (122394956): UV excision repair protein RAD23 [K10839]
  Ero1L (122397670): ERO1-like protein alpha [K10950; EC 1.8.4.-]
  Sec61alpha (122402369): protein transport protein SEC61 subunit alpha [K10956]
  Der-1 (122400898): Derlin-1 [K11519]
  Uggt (122403570): UDP-glucose:glycoprotein glucosyltransferase [K11718; EC 2.4.1.-]
  122395344: ataxin-3-like isoform X1 [K11863; EC 3.4.22.-]
  Trp1 (122400732): translocation protein SEC62 [K12275]
  Rpn1 (122397079): dolichyl-diphosphooligosaccharide---protein glycosyltransferase subunit 1 (ribophorin I) [K12666]
  OstDelta (122400422): dolichyl-diphosphooligosaccharide---protein glycosyltransferase subunit 2 (ribophorin II) [K12667]
  Dad1 (122402242): dolichyl-diphosphooligosaccharide---protein glycosyltransferase subunit DAD1/OST2 [K12668]
  Ost48 (122399985): dolichyl-diphosphooligosaccharide---protein glycosyltransferase subunit DDOST/WBP1 [K12670]
  l(1)G0320 (122400118): translocon-associated protein subunit alpha [K13249]
  SsRbeta (122399965): translocon-associated protein subunit beta [K13250]
  TER94 (122399873): transitional endoplasmic reticulum ATPase TER94 [K13525]
  Yod1 (122396514): ubiquitin thioesterase OTU1 [K13719; EC 3.1.2.-]
  prtp (122395532): thioredoxin domain-containing protein 5 [K13984; EC 5.3.4.1]
  Der-2 (122401097): Derlin-2/3 [K13989]
  Sil1 (122399937): nucleotide exchange factor SIL1 [K14001]
  122404615: prolactin regulatory element-binding protein [K14003]
  Sec13 (122398845): protein transport protein SEC13 [K14004]
  Sec31 (122398229): protein transport protein SEC31 [K14005]
  Sec23 (122397085): protein transport protein SEC23 [K14006]
  122402580: endoplasmic reticulum lectin 1 [K14008]
  122397288: B-cell receptor-associated protein 31 [K14009]
  TRAM (122401451): translocating chain-associated membrane protein 1 [K14010]
  Gint3 (122403215): UBX domain-containing protein 6 [K14011]
  122399106: UBX domain-containing protein 1 [K14012]
  Svip (122403725): small VCP/p97-interacting protein [K14014]
  Npl4 (122402905): nuclear protein localization protein 4 [K14015]
  Ufd1-like (122400719): ubiquitin fusion degradation protein 1 [K14016]
  Plap (122401220): phospholipase A-2-activating protein [K14018]
  wfs1 (122405088): wolfamin [K14020]
  Ostgamma (122405261): dolichyl-diphosphooligosaccharide---protein glycosyltransferase subunit MAGT1/TUSC3 [K19478]
  alpha-Man-Ib (122402115): endoplasmic reticulum mannosyl-oligosaccharide 1,2-alpha-mannosidase isoform X1 [K23741; EC 3.2.1.209]
  122396640: oligosaccharyltransferase complex subunit OSTC [K26501]
  122401054: dolichyl-diphosphooligosaccharide--protein glycosyltransferase subunit KCP2 [K28202]
